Clusters of the STRING functional association network
Organism: Arachis hypogaea

Mixed, incl. mRNA cleavage and polyadenylation specificity factor complex, and COMPASS component Swd2/WDR82: A0A444WPD8, Ahy_B10g102197, Ahy_B10g106281, Ahy_B09g099530, Ahy_B08g090655, Ahy_B08g090913, Ahy_B08g091743, Ahy_B05g073957, Ahy_B05g074157, Ahy_B04g069820, Ahy_B04g070125, Ahy_A03g011200, Ahy_B02g060931, Ahy_B02g061196, Ahy_B01g054234, Ahy_A10g046991, Ahy_A08g037564, Ahy_A08g038633, Ahy_A08g041240, Ahy_A07g033337, Ahy_A07g036010, Ahy_A07g036829, Ahy_A06g029933, Ahy_A05g021957, Ahy_A05g022719, Ahy_A05g023881, Ahy_A04g020873, Ahy_A03g014555, Ahy_A02g006732, Ahy_A01g002403
Mixed, incl. mRNA cleavage and polyadenylation specificity factor complex, and COMPASS component Swd2/WDR82: Ahy_B09g099530, Ahy_B08g090655, Ahy_B08g090913, Ahy_B05g073957, Ahy_B05g074157, Ahy_B04g069820, Ahy_B04g070125, Ahy_A03g011200, Ahy_B02g061196, Ahy_B01g054234, Ahy_A10g046991, Ahy_A08g037564, Ahy_A08g038633, Ahy_A07g036010, Ahy_A06g029933, Ahy_A05g021957, Ahy_A05g022719, Ahy_A05g023881, Ahy_A04g020873, Ahy_A03g014555, Ahy_A02g006732, Ahy_A01g002403
mRNA cleavage and polyadenylation specificity factor complex, and N6-methyladenosine-containing RNA binding: Ahy_B05g073957, Ahy_B05g074157, Ahy_B04g069820, Ahy_B04g070125, Ahy_A03g011200, Ahy_B01g054234, Ahy_A10g046991, Ahy_A05g022719, Ahy_A04g020873, Ahy_A02g006732
N6-methyladenosine-containing RNA binding, and Pre-mRNA 3 end processing protein Pfs2-like: Ahy_B04g069820, Ahy_A03g011200, Ahy_A10g046991, Ahy_A05g022719, Ahy_A04g020873
mRNA 3-end processing by stem-loop binding and cleavage, and COMPASS component Swd2/WDR82: Ahy_B09g099530, Ahy_A08g037564, Ahy_A06g029933, Ahy_A05g021957, Ahy_A03g014555
Mixed, incl. NUFIP1-like, and Pre-mRNA 3 end processing protein Pfs2-like: A0A444WPD8, Ahy_B10g102197, Ahy_B10g106281, Ahy_A08g041240, Ahy_A07g036829
mRNA cleavage factor complex, and Protein suppressor of sable-like: A0A444WMS2, A0A444WQT4, Ahy_B10g105235, Ahy_B10g106102, Ahy_B09g095042, Ahy_B09g095051, Ahy_B09g095705, Ahy_B09g099261, Ahy_B08g088994, Ahy_B09g100075, Ahy_B06g083000, Ahy_B06g084293, Ahy_B06g084297, Ahy_B06g084415, Ahy_B05g078566, Ahy_B05g079132, Ahy_B05g079155, Ahy_B03g066128, Ahy_B03g067435, Ahy_A10g047171, Ahy_A10g047886, Ahy_A09g041588, Ahy_A09g042297, Ahy_A09g042478, Ahy_A09g045685, Ahy_A07g034539, Ahy_A06g027995, Ahy_A06g029272, Ahy_A05g022033, Ahy_A05g022032, Ahy_A02g005587, Ahy_A01g001678
mRNA cleavage factor complex, and Protein suppressor of sable-like: A0A444WMS2, A0A444WQT4, Ahy_B10g105235, Ahy_B10g106102, Ahy_B09g095051, Ahy_B09g095705, Ahy_B09g099261, Ahy_B08g088994, Ahy_B09g100075, Ahy_B06g084293, Ahy_B06g084297, Ahy_B05g078566, Ahy_B05g079155, Ahy_B03g066128, Ahy_A10g047171, Ahy_A10g047886, Ahy_A09g041588, Ahy_A09g042297, Ahy_A09g042478, Ahy_A09g045685, Ahy_A07g034539, Ahy_A06g027995, Ahy_A06g029272, Ahy_A05g022033, Ahy_A05g022032, Ahy_A02g005587, Ahy_A01g001678
mRNA cleavage factor complex, and Protein suppressor of sable-like: Ahy_B10g105235, Ahy_B10g106102, Ahy_B09g095051, Ahy_B09g095705, Ahy_B09g099261, Ahy_B08g088994, Ahy_B09g100075, Ahy_B06g084293, Ahy_B06g084297, Ahy_B05g078566, Ahy_B03g066128, Ahy_A10g047171, Ahy_A10g047886, Ahy_A09g041588, Ahy_A09g042297, Ahy_A09g045685, Ahy_A07g034539, Ahy_A06g027995, Ahy_A06g029272, Ahy_A05g022032, Ahy_A02g005587, Ahy_A01g001678
mRNA cleavage factor complex, and Protein suppressor of sable-like: Ahy_B10g105235, Ahy_B10g106102, Ahy_B09g095705, Ahy_B09g099261, Ahy_B08g088994, Ahy_B09g100075, Ahy_B06g084293, Ahy_B06g084297, Ahy_B03g066128, Ahy_A10g047171, Ahy_A10g047886, Ahy_A09g041588, Ahy_A09g045685, Ahy_A07g034539, Ahy_A05g022032, Ahy_A02g005587, Ahy_A01g001678
Mixed, incl. Protein suppressor of sable-like, and mRNA 3-end-processing protein Rna14-like: Ahy_B09g095705, Ahy_A10g047171, Ahy_A10g047886, Ahy_A09g041588, Ahy_A07g034539
Mixed, incl. Protein suppressor of sable-like, and mRNA 3-end-processing protein Rna14-like: Ahy_B10g105235, Ahy_B10g106102, Ahy_B09g099261, Ahy_B08g088994, Ahy_A09g045685
Mixed, incl. WDR48/Bun107, and Catabolite repression: Ahy_B09g098369, Ahy_B06g081146, Ahy_B06g082320, Ahy_B03g062263, Ahy_A10g050291, Ahy_A09g042603, Ahy_A09g042900, Ahy_A09g044422, Ahy_A08g037717, Ahy_A06g025861, Ahy_A06g027464, Ahy_A04g018585, Ahy_A03g010610, Ahy_A03g016060
Mixed, incl. Catabolite repression, and WDR48/Bun107: Ahy_B06g082320, Ahy_B03g062263, Ahy_A10g050291, Ahy_A09g042603, Ahy_A09g042900, Ahy_A09g044422, Ahy_A06g025861, Ahy_A06g027464, Ahy_A03g010610
RAF activation, and Cyclin A/B1/B2 associated events during G2/M transition: Ahy_A10g050527, Ahy_B09g095158, Ahy_B09g095237, Ahy_B09g096761, Ahy_B09g099702, Ahy_B09g099798, Ahy_B09g099819, Ahy_B08g089562, Ahy_B08g089563, Ahy_B08g091628, Ahy_B08g094403, Ahy_B06g081305, Ahy_B06g081814, Ahy_B06g082631, Ahy_B06g085503, Ahy_B05g074441, Ahy_B05g075007, Ahy_A05g025550, Ahy_B05g078803, Ahy_B04g073479, Ahy_B03g061731, Ahy_B03g062670, Ahy_B03g065627, Ahy_B01g052018, Ahy_B01g055721, Ahy_A09g041902, Ahy_A09g041986, Ahy_A09g042004, Ahy_A09g043391, Ahy_A09g046144, Ahy_A09g046261, Ahy_A08g039566, Ahy_A08g040798, Ahy_A08g040797, Ahy_A07g036173, Ahy_A06g027572, Ahy_A06g027570, Ahy_A06g028442, Ahy_A06g030348, Ahy_A05g023057, Ahy_A05g024791, Ahy_A04g017132, Ahy_A04g017133, Ahy_A04g017595, Ahy_A03g010999, Ahy_A02g005124, Ahy_A02g005526, Ahy_A02g006024, Ahy_A02g007263, Ahy_A01g000376, Ahy_A01g000938, Ahy_A01g002504, Ahy_A01g004550
RAF activation, and Cyclin A/B1/B2 associated events during G2/M transition: Ahy_A10g050527, Ahy_B09g095158, Ahy_B09g095237, Ahy_B09g096761, Ahy_B09g099702, Ahy_B09g099798, Ahy_B09g099819, Ahy_B08g089562, Ahy_B08g089563, Ahy_B08g091628, Ahy_B08g094403, Ahy_B06g081305, Ahy_B06g081814, Ahy_B06g082631, Ahy_B05g074441, Ahy_B05g075007, Ahy_A05g025550, Ahy_B05g078803, Ahy_B04g073479, Ahy_B03g061731, Ahy_B03g062670, Ahy_B01g052018, Ahy_B01g055721, Ahy_A09g041902, Ahy_A09g041986, Ahy_A09g042004, Ahy_A09g046144, Ahy_A09g046261, Ahy_A08g039566, Ahy_A08g040798, Ahy_A07g036173, Ahy_A06g027572, Ahy_A06g027570, Ahy_A06g028442, Ahy_A06g030348, Ahy_A05g023057, Ahy_A05g024791, Ahy_A04g017132, Ahy_A04g017133, Ahy_A04g017595, Ahy_A03g010999, Ahy_A02g005124, Ahy_A02g005526, Ahy_A02g006024, Ahy_A02g007263, Ahy_A01g000938, Ahy_A01g002504, Ahy_A01g004550
Cyclin A/B1/B2 associated events during G2/M transition, and Protein phosphatase 2A, regulatory B subunit, B56: Ahy_B09g095158, Ahy_B09g095237, Ahy_B09g096761, Ahy_B09g099702, Ahy_B09g099798, Ahy_B09g099819, Ahy_B08g089562, Ahy_B08g089563, Ahy_B08g091628, Ahy_B08g094403, Ahy_B06g081305, Ahy_B06g081814, Ahy_B06g082631, Ahy_B05g074441, Ahy_B05g075007, Ahy_A05g025550, Ahy_B05g078803, Ahy_B04g073479, Ahy_B03g061731, Ahy_B03g062670, Ahy_B01g052018, Ahy_B01g055721, Ahy_A09g041986, Ahy_A09g042004, Ahy_A09g046144, Ahy_A09g046261, Ahy_A08g040798, Ahy_A07g036173, Ahy_A06g027570, Ahy_A06g028442, Ahy_A05g023057, Ahy_A05g024791, Ahy_A04g017132, Ahy_A03g010999, Ahy_A02g005124, Ahy_A02g005526, Ahy_A02g006024, Ahy_A02g007263, Ahy_A01g000938, Ahy_A01g002504, Ahy_A01g004550
Cyclin A/B1/B2 associated events during G2/M transition, and Protein phosphatase 2A, regulatory B subunit, B56: Ahy_B09g095158, Ahy_B09g096761, Ahy_B09g099798, Ahy_B09g099819, Ahy_B08g089562, Ahy_B08g089563, Ahy_B08g091628, Ahy_B08g094403, Ahy_B06g081305, Ahy_B06g081814, Ahy_B06g082631, Ahy_B05g075007, Ahy_A05g025550, Ahy_B05g078803, Ahy_B04g073479, Ahy_B03g061731, Ahy_B03g062670, Ahy_B01g052018, Ahy_B01g055721, Ahy_A09g041986, Ahy_A09g042004, Ahy_A09g046261, Ahy_A08g040798, Ahy_A07g036173, Ahy_A06g027570, Ahy_A06g028442, Ahy_A05g023057, Ahy_A05g024791, Ahy_A04g017132, Ahy_A03g010999, Ahy_A02g005124, Ahy_A02g005526, Ahy_A02g006024, Ahy_A01g000938, Ahy_A01g002504, Ahy_A01g004550
Cyclin A/B1/B2 associated events during G2/M transition, and Protein phosphatase 2A, regulatory B subunit, B56: Ahy_B09g095158, Ahy_B09g096761, Ahy_B09g099819, Ahy_B08g089563, Ahy_B08g091628, Ahy_B08g094403, Ahy_B06g081305, Ahy_B06g081814, Ahy_B06g082631, Ahy_B05g075007, Ahy_A05g025550, Ahy_B03g061731, Ahy_B03g062670, Ahy_B01g052018, Ahy_B01g055721, Ahy_A09g041986, Ahy_A09g042004, Ahy_A09g046261, Ahy_A08g040798, Ahy_A07g036173, Ahy_A06g028442, Ahy_A05g023057, Ahy_A05g024791, Ahy_A03g010999, Ahy_A02g005124, Ahy_A02g005526, Ahy_A02g006024, Ahy_A01g000938, Ahy_A01g002504, Ahy_A01g004550
Cyclin A/B1/B2 associated events during G2/M transition, and Protein phosphatase 2A, regulatory B subunit, B56: Ahy_B09g095158, Ahy_B09g096761, Ahy_B09g099819, Ahy_B08g091628, Ahy_B06g081305, Ahy_B06g082631, Ahy_B05g075007, Ahy_A05g025550, Ahy_B03g061731, Ahy_B03g062670, Ahy_B01g055721, Ahy_A09g041986, Ahy_A09g042004, Ahy_A09g046261, Ahy_A06g028442, Ahy_A05g023057, Ahy_A05g024791, Ahy_A03g010999, Ahy_A02g005526, Ahy_A01g000938, Ahy_A01g002504
Cyclin A/B1/B2 associated events during G2/M transition: Ahy_B09g095158, Ahy_B06g081305, Ahy_B05g075007, Ahy_B03g061731, Ahy_B03g062670, Ahy_B01g055721, Ahy_A09g041986, Ahy_A09g042004, Ahy_A09g046261, Ahy_A02g005526
Mixed, incl. Serine/threonine-protein phosphatase 2A regulatory subunit B subunit gamma, and HEAT repeats: Ahy_B09g095158, Ahy_B05g075007, Ahy_B03g062670, Ahy_B01g055721, Ahy_A02g005526
Mixed, incl. Serine/threonine-protein phosphatase 2A regulatory subunit B subunit gamma, and HEAT repeats: Ahy_B08g091628, Ahy_B06g082631, Ahy_A05g025550, Ahy_A05g023057, Ahy_A01g000938
Mixed, incl. Protein phosphatase 2A regulatory subunit PR55, and Serine/threonine protein phosphatase, BSU1: Ahy_B08g089563, Ahy_B08g094403, Ahy_B01g052018, Ahy_A08g040798, Ahy_A07g036173, Ahy_A02g005124, Ahy_A02g006024, Ahy_A01g004550
Mixed, incl. Protein phosphatase 4 complex, and Serine/Threonine protein phosphatase PP2A-like: A0A444WPW3, Ahy_B09g096769, Ahy_B09g099986, Ahy_B07g087103, Ahy_B07g088732, Ahy_B04g070153, Ahy_B03g067621, Ahy_B03g068655, Ahy_B01g055543, Ahy_A10g046772, Ahy_A09g043224, Ahy_A07g034117, Ahy_A08g039323, Ahy_A07g032514, Ahy_A07g037164, Ahy_A06g026928, Ahy_A04g017796, Ahy_A03g016146, Ahy_A03g017035
Mixed, incl. Protein phosphatase 4 complex, and PTPA superfamily: Ahy_B09g096769, Ahy_B07g087103, Ahy_B07g088732, Ahy_B03g067621, Ahy_B03g068655, Ahy_B01g055543, Ahy_A07g034117, Ahy_A07g037164, Ahy_A06g026928, Ahy_A04g017796, Ahy_A03g016146, Ahy_A03g017035
Serine/Threonine protein phosphatase PP2A-like, and PTPA superfamily: Ahy_B07g088732, Ahy_A07g034117, Ahy_A06g026928, Ahy_A04g017796, Ahy_A03g017035
Mixed, incl. Protein phosphatase inhibitor  , and DWD HYPERSENSITIVE TO UV-B 1: Ahy_B08g093866, Ahy_B05g073992, Ahy_B01g052231, Ahy_B01g056380, Ahy_A09g042202, Ahy_A02g005594
Aluminum-activated malate transporter, and SAGA-type complex: A0A444WPY1, A0A444WR27, A0A444WW10, Ahy_B10g104595, Ahy_B09g096783, Ahy_B09g097361, Ahy_B09g099082, Ahy_B09g099645, Ahy_B09g100003, Ahy_B08g093846, Ahy_B08g093847, Ahy_B07g088816, Ahy_B06g079926, Ahy_B06g079993, Ahy_B06g085734, Ahy_B05g073791, Ahy_B05g075008, Ahy_B05g076433, Ahy_B05g079200, Ahy_B05g079461, Ahy_B04g069619, Ahy_B04g070218, Ahy_B03g061821, Ahy_B03g063329, Ahy_B03g065913, Ahy_B03g067245, Ahy_B02g057380, Ahy_B02g058257, Ahy_B02g061224, Ahy_B01g051762, Ahy_B01g056484, Ahy_A10g047400, Ahy_A10g048328, Ahy_A10g050914, Ahy_A09g041860, Ahy_A09g042217, Ahy_A09g043860, Ahy_A09g046766, Ahy_A08g039550, Ahy_A08g039551, Ahy_A08g040919, Ahy_A07g031160, Ahy_A07g034603, Ahy_A06g026513, Ahy_A06g029111, Ahy_A06g029902, Ahy_A05g022234, Ahy_A05g023054, Ahy_A05g024881, Ahy_A04g017182, Ahy_A04g021073, Ahy_A03g014298, Ahy_A03g015803, Ahy_A02g005107, Ahy_A02g005200, Ahy_A02g005210, Ahy_A02g006098, Ahy_A01g000307, Ahy_A01g003160, Ahy_A01g004368
Aluminum-activated malate transporter, and SAGA-type complex: A0A444WPY1, A0A444WR27, A0A444WW10, Ahy_B10g104595, Ahy_B09g096783, Ahy_B09g097361, Ahy_B09g099082, Ahy_B09g099645, Ahy_B09g100003, Ahy_B08g093846, Ahy_B08g093847, Ahy_B07g088816, Ahy_B06g079926, Ahy_B06g079993, Ahy_B06g085734, Ahy_B05g073791, Ahy_B05g075008, Ahy_B05g076433, Ahy_B05g079200, Ahy_B05g079461, Ahy_B04g069619, Ahy_B04g070218, Ahy_B03g061821, Ahy_B03g065913, Ahy_B03g067245, Ahy_B02g057380, Ahy_B02g061224, Ahy_B01g051762, Ahy_B01g056484, Ahy_A10g047400, Ahy_A10g048328, Ahy_A10g050914, Ahy_A09g041860, Ahy_A09g042217, Ahy_A09g043860, Ahy_A09g046766, Ahy_A08g039551, Ahy_A08g040919, Ahy_A07g031160, Ahy_A07g034603, Ahy_A06g026513, Ahy_A06g029111, Ahy_A06g029902, Ahy_A05g022234, Ahy_A05g023054, Ahy_A05g024881, Ahy_A04g017182, Ahy_A04g021073, Ahy_A03g015803, Ahy_A02g005107, Ahy_A02g005200, Ahy_A02g005210, Ahy_A02g006098, Ahy_A01g000307, Ahy_A01g004368
SAGA-type complex, and Aluminum-activated malate transporter: A0A444WPY1, A0A444WR27, A0A444WW10, Ahy_B10g104595, Ahy_B09g096783, Ahy_B09g097361, Ahy_B09g099082, Ahy_B09g099645, Ahy_B09g100003, Ahy_B08g093846, Ahy_B08g093847, Ahy_B07g088816, Ahy_B06g079926, Ahy_B06g079993, Ahy_B06g085734, Ahy_B05g073791, Ahy_B05g076433, Ahy_B05g079200, Ahy_B05g079461, Ahy_B04g069619, Ahy_B04g070218, Ahy_B03g061821, Ahy_B03g067245, Ahy_B02g057380, Ahy_B02g061224, Ahy_B01g051762, Ahy_B01g056484, Ahy_A10g047400, Ahy_A10g048328, Ahy_A10g050914, Ahy_A09g041860, Ahy_A09g042217, Ahy_A09g043860, Ahy_A09g046766, Ahy_A08g039551, Ahy_A08g040919, Ahy_A07g031160, Ahy_A07g034603, Ahy_A06g029111, Ahy_A06g029902, Ahy_A05g024881, Ahy_A04g017182, Ahy_A04g021073, Ahy_A03g015803, Ahy_A02g005107, Ahy_A02g005200, Ahy_A02g005210, Ahy_A02g006098, Ahy_A01g000307, Ahy_A01g004368
Mixed, incl. SAGA-type complex, and Aluminum-activated malate transporter: A0A444WPY1, A0A444WR27, A0A444WW10, Ahy_B10g104595, Ahy_B09g096783, Ahy_B09g097361, Ahy_B09g099082, Ahy_B09g099645, Ahy_B09g100003, Ahy_B08g093846, Ahy_B07g088816, Ahy_B06g079926, Ahy_B06g085734, Ahy_B05g073791, Ahy_B05g079200, Ahy_B05g079461, Ahy_B04g069619, Ahy_B04g070218, Ahy_B03g061821, Ahy_B02g057380, Ahy_B02g061224, Ahy_B01g051762, Ahy_B01g056484, Ahy_A10g047400, Ahy_A10g048328, Ahy_A10g050914, Ahy_A09g041860, Ahy_A09g042217, Ahy_A09g043860, Ahy_A09g046766, Ahy_A08g039551, Ahy_A08g040919, Ahy_A07g031160, Ahy_A07g034603, Ahy_A06g029111, Ahy_A06g029902, Ahy_A05g024881, Ahy_A04g017182, Ahy_A04g021073, Ahy_A03g015803, Ahy_A02g005107, Ahy_A02g005210, Ahy_A02g006098, Ahy_A01g000307, Ahy_A01g004368
SAGA-type complex, and Positive regulation of protein acetylation: A0A444WPY1, A0A444WR27, A0A444WW10, Ahy_B10g104595, Ahy_B09g097361, Ahy_B09g099082, Ahy_B09g099645, Ahy_B09g100003, Ahy_B08g093846, Ahy_B07g088816, Ahy_B06g079926, Ahy_B06g085734, Ahy_B05g073791, Ahy_B05g079200, Ahy_B04g069619, Ahy_B04g070218, Ahy_B03g061821, Ahy_B02g057380, Ahy_B02g061224, Ahy_B01g051762, Ahy_A10g048328, Ahy_A09g041860, Ahy_A09g042217, Ahy_A09g043860, Ahy_A09g046766, Ahy_A08g039551, Ahy_A08g040919, Ahy_A07g031160, Ahy_A07g034603, Ahy_A06g029111, Ahy_A06g029902, Ahy_A04g017182, Ahy_A04g021073, Ahy_A03g015803, Ahy_A02g005210, Ahy_A02g006098, Ahy_A01g004368
SAGA-type complex, and ADA2-like, zinc finger, ZZ-type: A0A444WPY1, A0A444WR27, A0A444WW10, Ahy_B10g104595, Ahy_B09g099082, Ahy_B09g099645, Ahy_B09g100003, Ahy_B07g088816, Ahy_B06g079926, Ahy_B06g085734, Ahy_B05g073791, Ahy_B05g079200, Ahy_B04g069619, Ahy_B04g070218, Ahy_B03g061821, Ahy_B02g057380, Ahy_B02g061224, Ahy_B01g051762, Ahy_A10g048328, Ahy_A09g042217, Ahy_A09g046766, Ahy_A08g039551, Ahy_A08g040919, Ahy_A07g031160, Ahy_A07g034603, Ahy_A06g029111, Ahy_A06g029902, Ahy_A04g017182, Ahy_A04g021073, Ahy_A02g005210, Ahy_A02g006098, Ahy_A01g004368
SAGA-type complex, and ADA2-like, zinc finger, ZZ-type: A0A444WPY1, A0A444WR27, A0A444WW10, Ahy_B10g104595, Ahy_B09g099082, Ahy_B07g088816, Ahy_B06g079926, Ahy_B06g085734, Ahy_B05g073791, Ahy_B05g079200, Ahy_B04g069619, Ahy_B04g070218, Ahy_B03g061821, Ahy_B02g057380, Ahy_B02g061224, Ahy_B01g051762, Ahy_A10g048328, Ahy_A09g046766, Ahy_A08g040919, Ahy_A07g031160, Ahy_A06g029111, Ahy_A06g029902, Ahy_A04g017182, Ahy_A04g021073, Ahy_A02g005210, Ahy_A02g006098, Ahy_A01g004368
SAGA-type complex, and TFIID subunit TAF5, NTD2 domain: A0A444WR27, A0A444WW10, Ahy_B10g104595, Ahy_B09g099082, Ahy_B07g088816, Ahy_B06g079926, Ahy_B06g085734, Ahy_B05g079200, Ahy_B04g069619, Ahy_B04g070218, Ahy_B03g061821, Ahy_B02g061224, Ahy_A10g048328, Ahy_A09g046766, Ahy_A08g040919, Ahy_A07g031160, Ahy_A06g029111, Ahy_A06g029902, Ahy_A04g017182, Ahy_A02g005210, Ahy_A02g006098
SAGA-type complex, and TFIID subunit TAF5, NTD2 domain: A0A444WR27, Ahy_B10g104595, Ahy_B07g088816, Ahy_B06g079926, Ahy_B06g085734, Ahy_B04g070218, Ahy_B03g061821, Ahy_A09g046766, Ahy_A04g017182, Ahy_A02g005210
Mixed, incl. Tra1, HEAT repeat ring region, and Transcription initiation factor TAFII31: A0A444WR27, Ahy_B07g088816, Ahy_B06g079926, Ahy_B06g085734, Ahy_A02g005210
SAGA complex, and Histone H3 deacetylation: A0A444WW10, Ahy_B09g099082, Ahy_B05g079200, Ahy_B04g069619, Ahy_B02g061224, Ahy_A10g048328, Ahy_A07g031160, Ahy_A06g029111, Ahy_A06g029902, Ahy_A02g006098
Mixed, incl. Tra1, HEAT repeat ring region, and TFIID subunit TAF5, NTD2 domain: A0A444WW10, Ahy_B05g079200, Ahy_A10g048328, Ahy_A07g031160, Ahy_A02g006098
